A KEGG organism pathway
Organism: Malassezia japonica (Eukaryotes > Fungi > Basidiomycetes > Malasseziomycetes)
The steps and any description are KEGG's general ones. This genome's genes are matched to them by orthology.
Only part of this genome's gene assignments is listed here.

Reactions:
  6,7-Dimethyl-8-(D-ribityl)lumazine => Riboflavin. 2 6,7-Dimethyl-8-(D-ribityl)lumazine <=> Riboflavin + 5-Amino-6-(1-D-ribitylamino)uracil (R00066, EC 2.5.1.9). Catalysed by riboflavin synthase: RIB5 (85226762).

This pathway is Riboflavin metabolism - Malassezia japonica.
KEGG pathway mjp00740
Class: Metabolism > Metabolism of cofactors and vitamins
